Butanoate metabolism - Labilithrix luteola
KEGG pathway llu00650
Organism: Labilithrix luteola (Prokaryotes > Bacteria > Myxococcota > Labilithrix)
Derived from the reference map by orthology, which does not show that the pathway is active here.
Only part of this genome's gene assignments is listed here.
Class: Metabolism > Carbohydrate metabolism

Ketone body biosynthesis, acetyl-CoA => acetoacetate/3-hydroxybutyrate/acetone (module M00088, partly present):
1. Acetyl-CoA <=> Acetoacetyl-CoA. 2 Acetyl-CoA <=> CoA + Acetoacetyl-CoA (R00238, EC 2.3.1.9). Catalysed by acetyl-CoA C-acetyltransferase: AKJ09_03596, AKJ09_10381, AKJ09_10551.
2. Acetoacetyl-CoA + Acetyl-CoA => (S)-3-Hydroxy-3-methylglutaryl-CoA. (S)-3-Hydroxy-3-methylglutaryl-CoA + CoA <=> Acetyl-CoA + H2O + Acetoacetyl-CoA (R01978, EC 2.3.3.10). Catalysed by hydroxymethylglutaryl-CoA synthase: AKJ09_00151.
3. (S)-3-Hydroxy-3-methylglutaryl-CoA => Acetoacetate + Acetyl-CoA. (S)-3-Hydroxy-3-methylglutaryl-CoA <=> Acetyl-CoA + Acetoacetate (R01360, EC 4.1.3.4). Catalysed by hydroxymethylglutaryl-CoA lyase: AKJ09_04443.
4. Acetoacetate <=> (R)-3-Hydroxybutanoate. Reaction R01361.
5. From the product of step 3: Acetoacetate => Acetone. Reaction R01366.

GABA (gamma-Aminobutyrate) shunt (module M00027, partly present):
1. L-Glutamate => 4-Aminobutanoate. L-Glutamate <=> 4-Aminobutanoate + CO2 (R00261, EC 4.1.1.15). Catalysed by glutamate decarboxylase: AKJ09_05943.
2. 4-Aminobutanoate <=> Succinate semialdehyde. 4-Aminobutanoate + 2-Oxoglutarate <=> Succinate semialdehyde + L-Glutamate (R01648, EC 2.6.1.19). Catalysed by 4-aminobutyrate aminotransferase / (S)-3-amino-2-methylpropionate transaminase / 5-aminovalerate transaminase: AKJ09_05237.
3. Succinate semialdehyde => Succinate. Reaction R00713 or R00714.

Further reactions:
- Acetoacetate <=> Acetoacetyl-CoA. Succinyl-CoA + Acetoacetate <=> Succinate + Acetoacetyl-CoA (R00410, EC 2.8.3.5). Catalysed by 3-oxoacid CoA-transferase subunit A: AKJ09_09949; 3-oxoacid CoA-transferase subunit B: AKJ09_09950.
- Succinate <=> Fumarate. Quinone + Succinate <=> Hydroquinone + Fumarate (R02164, EC 1.3.5.1). Catalysed by succinate dehydrogenase flavoprotein subunit: AKJ09_03829; succinate dehydrogenase iron-sulfur subunit: AKJ09_03827; succinate dehydrogenase cytochrome b subunit: AKJ09_03395.
- Pyruvate => (S)-2-Acetolactate. (S)-2-Acetolactate + CO2 <=> 2 Pyruvate (R00226, EC 2.2.1.6). Catalysed by acetolactate synthase I/II/III large subunit: AKJ09_02591, AKJ09_04506, AKJ09_07318; acetolactate synthase II small subunit: AKJ09_04507.
- (S)-2-Acetolactate => (R)-Acetoin. (S)-2-Acetolactate <=> (R)-Acetoin + CO2 (R02948, EC 4.1.1.5). Catalysed by acetolactate decarboxylase: AKJ09_04711.
- Butanoyl-CoA => Crotonoyl-CoA. Butanoyl-CoA + FAD <=> FADH2 + Crotonoyl-CoA (R01175, EC 1.3.8.1). Catalysed by butyryl-CoA dehydrogenase: AKJ09_05679.
- Crotonoyl-CoA <=> (S)-3-Hydroxybutanoyl-CoA. (S)-3-Hydroxybutanoyl-CoA <=> Crotonoyl-CoA + H2O (R03026, EC 4.2.1.150, 4.2.1.17). Catalysed by enoyl-CoA hydratase: AKJ09_00532; short-chain-enoyl-CoA hydratase: AKJ09_07872, AKJ09_08432, AKJ09_09495; 3-hydroxyacyl-CoA dehydrogenase / enoyl-CoA hydratase / 3-hydroxybutyryl-CoA epimerase: AKJ09_03001.
- (S)-3-Hydroxybutanoyl-CoA <=> Acetoacetyl-CoA. (S)-3-Hydroxybutanoyl-CoA + NAD+ <=> Acetoacetyl-CoA + NADH + H+ (R01975, EC 1.1.1.35). Catalysed by 3-hydroxyacyl-CoA dehydrogenase / enoyl-CoA hydratase / 3-hydroxybutyryl-CoA epimerase: AKJ09_03001; 3-hydroxyacyl-CoA dehydrogenase: AKJ09_10851.
- (S)-3-Hydroxybutanoyl-CoA <=> Acetoacetyl-CoA. (S)-3-Hydroxybutanoyl-CoA + NADP+ <=> Acetoacetyl-CoA + NADPH + H+ (R01976, EC 1.1.1.157). Catalysed by 3-hydroxybutyryl-CoA dehydrogenase: AKJ09_03070, AKJ09_07873.
- (S)-3-Hydroxybutanoyl-CoA <=> (R)-3-Hydroxybutanoyl-CoA (R03276, EC 5.1.2.3). Catalysed by 3-hydroxyacyl-CoA dehydrogenase / enoyl-CoA hydratase / 3-hydroxybutyryl-CoA epimerase: AKJ09_03001.
- (R)-3-Hydroxybutanoyl-CoA <=> Poly-beta-hydroxybutyrate. n (R)-3-Hydroxybutanoyl-CoA <=> Poly-beta-hydroxybutyrate + n CoA (R04254, EC 2.3.1.304). Catalysed by poly[(R)-3-hydroxyalkanoate] polymerase subunit PhaC: AKJ09_01842, AKJ09_01853.
- 4-Hydroxybutanoic acid <=> Succinate semialdehyde. 4-Hydroxybutanoic acid + NAD+ <=> Succinate semialdehyde + NADH + H+ (R01644, EC 1.1.1.61). Catalysed by 4-hydroxybutyrate dehydrogenase: AKJ09_03572.
- Maleic acid <=> Fumarate (R01087, EC 5.2.1.1). Catalysed by maleate isomerase: AKJ09_02929.
- 2-Hydroxyglutarate <=> 2-Hydroxyglutaryl-CoA. Acetyl-CoA + 2-Hydroxyglutarate <=> Acetate + 2-Hydroxyglutaryl-CoA (R04000, EC 2.8.3.12). Catalysed by glutaconate CoA-transferase, subunit A: AKJ09_03008; glutaconate CoA-transferase, subunit B: AKJ09_03009.
